Organism: Cucumis sativus
Source: MapMan bin assignment (MapMan store resource 536)

Activities (2):
csav3_7g034420, csav3_2g004460

Cargo adapter protein activities (2):
csav3_6g006070, csav3_1g000590

Cap-Binding Complex (2):
csav3_4g010150, csav3_1g043080

MapMan bin: RNA processing > RNA export > receptor-mediated nuclear transport
Identifier: 16.3.1
Parent bin: RNA processing > RNA export
Child terms with annotated genes: RNA processing > RNA export > receptor-mediated nuclear transport > nuclear transport receptor activities (2); RNA processing > RNA export > receptor-mediated nuclear transport > cargo adapter protein activities (2); RNA processing > RNA export > receptor-mediated nuclear transport > RNA Cap-Binding Complex (CBC) (2)
